Type III secretion system in Micromonospora aurantiaca ATCC 27029

Genome GCF_000145235.1 (Actinomycetota); 1 of 37 orthologous groups present.

- MltE, Lytic murein transglycosylase or regulatory protein (may contain LysM/invasin domain), includes type III secretion system proteins IagB/IpgF/YsaH (COG0741): MICAU_RS18420 (WP_013286853.1, 527 aa), MICAU_RS21700 (WP_013287487.1, 289 aa)
Not found in this genome: FlgN (COG3418), LcrH (COG6021), LcrQ (COG6030), SctA (COG6009), SctB (COG6010), SctD (COG6011), SctE (COG5613), SctF (COG6012), SctG (COG3126), SctI (COG6013), SctJ (COG4669), SctK (COG6014), SctL (COG1317), SctN (COG1157), SctO (COG6015), SctP (COG6016), SctQ (COG1886), SctR (COG4790), SctS (COG4794), SctT (COG4791), SctU (COG4792), SctV (COG4789), SctW (COG6017), SycN (COG6023), TyeA (COG6024), YlqH (COG2257), YopE (COG6025), YopH (COG5599), YopM (COG4886), YopP (COG6026), YopR (COG6028), YopT (COG6029), YscB (COG6020), YscE (COG6019), YscG (COG6018), YscX (COG6022)
